GMP biosynthesis in Gelidibacter salicanalis

Class: Purine metabolism. Proteins placed by automatic annotation (unreviewed entries).

Sub-pathway: GMP from XMP (L-Gln route)
Step 1 of 1: GMP synthase (glutamine-hydrolyzing) (EC 6.3.5.2). Genes: guaA (ES711_00360, A0A5C7AS21)
  XMP + L-glutamine + ATP + H2O = GMP + L-glutamate + AMP + diphosphate + 2 H(+) [RHEA:11680]
